L-tryptophan degradation via kynurenine pathway in Amphibalanus amphitrite

Class: Amino-acid degradation. Proteins placed by automatic annotation (unreviewed entries).

Sub-pathway: L-kynurenine from L-tryptophan
Step 1 of 2: tryptophan 2,3-dioxygenase (EC 1.13.11.11). Genes: FJT64_011902 (A0A6A4VHS4)
  L-tryptophan + O2 = N-formyl-L-kynurenine [RHEA:24536]
